One subsystem of EMBL GEMs Saccharomonospora saliphila YIM 90502, a genome-scale metabolic model of Saccharomonospora saliphila YIM 90502: 116 reactions and 88 genes.
The model file names no subsystems; reactions are grouped by the subsystem or pathway that their identifiers have in BiGG, VMH, KEGG or MetaCyc, so a group may be only a fragment of its pathway.

- 4-amino-4-deoxychorismate → 4-Aminobenzoate + H+ + Pyruvate in the cytosol. 4-aminobenzoate synthase (EC 4.1.3.38), encoded by WP_019813738.1 or WP_019815927.1 or WP_019818919.1.
- 4-Aminobenzoate + 6-hydroxymethyl-dihydropterin pyrophosphate → Dihydropteroate + Diphosphate in the cytosol. Dihydropteroate synthase (EC 2.5.1.15), encoded by WP_019816289.1 or WP_028661437.1.
- ATP + Dihydropteroate + L-Glutamate → ADP + 7,8-Dihydrofolate + H+ + Phosphate in the cytosol. Dihydrofolate synthase (EC 6.3.2.17), encoded by WP_019813394.1.
- 7,8-Dihydrofolate + H+ + Nicotinamide adenine dinucleotide phosphate - reduced ⇌ Nicotinamide adenine dinucleotide phosphate + 5,6,7,8-Tetrahydrofolate in the cytosol. Dihydrofolate reductase (EC 1.5.1.3), no gene assigned.
- Glyceraldehyde 3-phosphate + H+ + Pyruvate → CO2 + 1-deoxy-D-xylulose 5-phosphate in the cytosol. 1-deoxy-D-xylulose 5-phosphate synthase (EC 2.2.1.7), encoded by WP_028661747.1.
- 1-deoxy-D-xylulose 5-phosphate + H+ + Nicotinamide adenine dinucleotide phosphate - reduced → 2-C-methyl-D-erythritol 4-phosphate + Nicotinamide adenine dinucleotide phosphate in the cytosol. 1-deoxy-D-xylulose reductoisomerase (EC 1.1.1.267), encoded by WP_019818384.1.
- 2-C-methyl-D-erythritol 4-phosphate + CTP + H+ → 4-(cytidine 5'-diphospho)-2-C-methyl-D-erythritol + Diphosphate in the cytosol. 2-C-methyl-D-erythritol 4-phosphate cytidylyltransferase (EC 2.7.7.60), encoded by WP_028661655.1 or WP_048876998.1.
- 4-(cytidine 5'-diphospho)-2-C-methyl-D-erythritol + ATP → 2-phospho-4-(cytidine 5'-diphospho)-2-C-methyl-D-erythritol + ADP + H+ in the cytosol. 4-(cytidine 5'-diphospho)-2-C-methyl-D-erythritol kinase (EC 2.7.1.148), encoded by WP_048876806.1.
- 2-phospho-4-(cytidine 5'-diphospho)-2-C-methyl-D-erythritol → 2-C-methyl-D-erythritol 2,4-cyclodiphosphate + CMP in the cytosol. 2-C-methyl-D-erythritol 2,4-cyclodiphosphate synthase (EC 4.6.1.12), encoded by WP_019814717.1.
- 2-C-methyl-D-erythritol 2,4-cyclodiphosphate + Nicotinamide adenine dinucleotide - reduced → 1-hydroxy-2-methyl-2-(E)-butenyl 4-diphosphate + H2O + Nicotinamide adenine dinucleotide in the cytosol. 2C-methyl-D-erythritol 2,4 cyclodiphosphate dehydratase, encoded by WP_019818387.1.
- H+ + 1-hydroxy-2-methyl-2-(E)-butenyl 4-diphosphate + Nicotinamide adenine dinucleotide - reduced → Dimethylallyl diphosphate + H2O + Nicotinamide adenine dinucleotide in the cytosol. 1-hydroxy-2-methyl-2-(E)-butenyl 4-diphosphate reductase (dmpp) (EC 1.17.1.2), encoded by WP_019815375.1 or WP_048876848.1.
- Dimethylallyl diphosphate + Isopentenyl diphosphate → Geranyl diphosphate + Diphosphate in the cytosol. Dimethylallyltranstransferase (EC 2.5.1.1), encoded by WP_019813028.1.
- Geranyl diphosphate + Isopentenyl diphosphate → Farnesyl diphosphate + Diphosphate in the cytosol. Geranyltranstransferase (EC 2.5.1.10), encoded by WP_019814225.1 or WP_019814776.1.
- Farnesyl diphosphate + 5 Isopentenyl diphosphate → All-trans-Octaprenyl diphosphate + 5 Diphosphate in the cytosol. Octaprenyl pyrophosphate synthase (EC 2.5.1.90), no gene assigned.
- 1,4-Dihydroxy-2-naphthoate + All-trans-Octaprenyl diphosphate → 2-Demethylmenaquinone 8 + CO2 + H+ + Diphosphate in the cytosol. 1,4-dihydroxy-2-naphthoate octaprenyltransferase, encoded by WP_019814985.1.
- 2-Demethylmenaquinone 8 + S-Adenosyl-L-methionine → S-Adenosyl-L-homocysteine + H+ + Menaquinone 8 in the cytosol. S-adenosylmethione:2-demethylmenaquinone methyltransferase, encoded by WP_019813043.1 or WP_019815080.1.
- Isopentenyl diphosphate ⇌ Dimethylallyl diphosphate in the cytosol. Isopentenyl-diphosphate D-isomerase (EC 5.3.3.2), encoded by WP_019818948.1 or WP_019819563.1.
- H+ + 1-hydroxy-2-methyl-2-(E)-butenyl 4-diphosphate + Nicotinamide adenine dinucleotide - reduced → H2O + Isopentenyl diphosphate + Nicotinamide adenine dinucleotide in the cytosol. 1-hydroxy-2-methyl-2-(E)-butenyl 4-diphosphate reductase (ipdp) (EC 1.17.1.2), encoded by WP_019815375.1 or WP_048876848.1.
- 1-deoxy-D-xylulose 5-phosphate + Nicotinamide adenine dinucleotide + O-Phospho-4-hydroxy-L-threonine → CO2 + H+ + 2 H2O + Nicotinamide adenine dinucleotide - reduced + Pyridoxine 5'-phosphate + Phosphate in the cytosol. Pyridoxine 5'-phosphate synthase, encoded by WP_028661967.1.
- O2 + Pyridoxine 5'-phosphate → Hydrogen peroxide + Pyridoxal 5'-phosphate in the cytosol. Pyridoxine 5'-phosphate oxidase (EC 1.4.3.5), encoded by WP_019816682.1.
- D-Alanine + Pyridoxal 5'-phosphate → Pyridoxamine 5'-phosphate + Pyruvate in the cytosol. D-alanine transaminase, no gene assigned.
- H2O + Pyridoxamine 5'-phosphate → Phosphate + Pyridoxamine in the cytosol. Hypothetical enyme (EC 3.1.3.74), no gene assigned.
- H2O + O2 + Pyridoxamine 5'-phosphate → Hydrogen peroxide + Ammonium + Pyridoxal 5'-phosphate in the cytosol. Pyridoxamine 5'-phosphate oxidase (EC 1.4.3.5), encoded by WP_019816682.1.
- H2O + Pyridoxal 5'-phosphate → Phosphate + Pyridoxal in the cytosol. Pyridoxal 5-phosphate phosphatase (EC 3.1.3.74), encoded by WP_019818651.1.
- ATP + Pyridoxal → ADP + H+ + Pyridoxal 5'-phosphate in the cytosol. Pyridoxal kinase (EC 2.7.1.35), no gene assigned.
- ATP + L-Cysteine + 1-deoxy-D-xylulose 5-phosphate + L-Tyrosine → 4-Methyl-5-(2-phosphoethyl)-thiazole + L-Alanine + AMP + CO2 + H+ + H2O + Diphosphate + 4-Hydroxy-benzyl alcohol in the cytosol. Thiazole phosphate synthesis, encoded by WP_019814635.1 or WP_019814636.1.
- 2-Methyl-4-amino-5-hydroxymethylpyrimidine diphosphate + 4-Methyl-5-(2-phosphoethyl)-thiazole + H+ → Diphosphate + Thiamin monophosphate in the cytosol. Thiamine-phosphate diphosphorylase (EC 2.5.1.3), no gene assigned.
- ATP + Thiamin monophosphate → ADP + Thiamine diphosphate in the cytosol. Thiamine-phosphate kinase (EC 2.7.4.16), no gene assigned.
- 5-Amino-6-(5'-phosphoribosylamino)uracil + H+ + Nicotinamide adenine dinucleotide phosphate - reduced → 5-Amino-6-(5'-phosphoribitylamino)uracil + Nicotinamide adenine dinucleotide phosphate in the cytosol. 5-amino-6-(5-phosphoribosylamino)uracil reductase (EC 1.1.1.193), no gene assigned.
- 5-Amino-6-(5'-phosphoribitylamino)uracil + H2O → 4-(1-D-Ribitylamino)-5-aminouracil + Phosphate in the cytosol. Pyrimidine phosphatase (EC 3.1.3.-), no gene assigned.
- 4-(1-D-Ribitylamino)-5-aminouracil + 3,4-dihydroxy-2-butanone 4-phosphate → 6,7-Dimethyl-8-(1-D-ribityl)lumazine + 2 H2O + Phosphate in the cytosol. Riboflavin synthase (EC 2.5.1.78), encoded by WP_019815976.1 and WP_019815978.1.
- 2 6,7-Dimethyl-8-(1-D-ribityl)lumazine → 4-(1-D-Ribitylamino)-5-aminouracil + Riboflavin in the cytosol. Riboflavin synthase (EC 2.5.1.9), encoded by WP_019815976.1 and WP_019815978.1.
- ATP + Riboflavin → ADP + FMN + H+ in the cytosol. Riboflavin kinase (EC 2.7.1.26), encoded by WP_019813716.1 or WP_028661821.1.
- ATP + FMN + H+ → Flavin adenine dinucleotide oxidized + Diphosphate in the cytosol. FMN adenylyltransferase (EC 2.7.7.2), encoded by WP_028661821.1.
- FMN + H+ + Nicotinamide adenine dinucleotide - reduced → Reduced FMN + Nicotinamide adenine dinucleotide in the cytosol. FMN reductase (EC 1.5.1.42), encoded by WP_019812798.1 or WP_019816335.1 or WP_028661950.1.
- FMN + H+ + Nicotinamide adenine dinucleotide phosphate - reduced → Reduced FMN + Nicotinamide adenine dinucleotide phosphate in the cytosol. FMN reductase (EC 1.5.1.39), encoded by WP_019812798.1 or WP_019816335.1.
- L-Aspartate + H+ → Beta-Alanine + CO2 in the cytosol. Aspartate 1-decarboxylase (EC 4.1.1.15), encoded by WP_019816313.1.
- Beta-Alanine + ATP + (R)-Pantoate → AMP + H+ + (R)-Pantothenate + Diphosphate in the cytosol. Pantothenate synthase (EC 6.3.2.1), encoded by WP_019813758.1.
- ATP + (R)-Pantothenate → D-4'-Phosphopantothenate + ADP + H+ in the cytosol. Pantothenate kinase (EC 2.7.1.33), encoded by WP_019813513.1 or WP_019814754.1.
- D-4'-Phosphopantothenate + CTP + L-Cysteine → N-((R)-4-Phosphopantothenoyl)-L-cysteine + CMP + H+ + Diphosphate in the cytosol. Phosphopantothenate-cysteine ligase (EC 6.3.2.5), encoded by WP_028661590.1 or WP_028661787.1.
- N-((R)-4-Phosphopantothenoyl)-L-cysteine + H+ → CO2 + Pantetheine 4'-phosphate in the cytosol. Phosphopantothenoylcysteine decarboxylase (EC 4.1.1.36), encoded by WP_028661590.1 or WP_028661787.1.
- ATP + H+ + Pantetheine 4'-phosphate → Dephospho-CoA + Diphosphate in the cytosol. Pantetheine-phosphate adenylyltransferase (EC 2.7.7.3), encoded by WP_019815813.1.
- ATP + Dephospho-CoA → ADP + Coenzyme A + H+ in the cytosol. Dephospho-CoA kinase (EC 2.7.1.24), encoded by WP_028661721.1.
- L-Aspartate + O2 → H+ + Hydrogen peroxide + Iminoaspartate in the cytosol. L-aspartate oxidase (EC 1.4.3.16), no gene assigned.
- Dihydroxyacetone phosphate + Iminoaspartate → 2 H2O + Phosphate + Quinolinate in the cytosol. Quinolinate synthase (EC 2.5.1.72), encoded by WP_019814038.1.
- 2 H+ + 5-Phospho-alpha-D-ribose 1-diphosphate + Quinolinate → CO2 + Nicotinate D-ribonucleotide + Diphosphate in the cytosol. Nicotinate-nucleotide diphosphorylase (carboxylating) (EC 2.4.2.19), encoded by WP_019816249.1.
- L-Cysteine + Dethiobiotin → L-Alanine + Biotin + 2 H+ in the cytosol. Biotin synthase (ala-L producing), encoded by WP_019816251.1.
- Dethiobiotin + 2 Sulfur ⇌ Biotin + Hydrogen sulfide in the cytosol. Biotin synthase (EC 2.8.1.6), encoded by WP_019816251.1.
- ATP + Cobinamide + H+ ⇌ Adenosyl cobinamide + Inorganic triphosphate in the cytosol. Cobinamide adenyltransferase (EC 2.5.1.17), encoded by WP_019813064.1.
- ATP + Cob(I)alamin + H+ ⇌ Adenosylcobalamin + Inorganic triphosphate in the cytosol. Cob(I)alamin adenosyltransferase (EC 2.5.1.17), encoded by WP_019813064.1.
- ATP + Cobinamide + H2O → Adenosyl cobinamide + Phosphate + Diphosphate in the cytosol. Cobinamide adenyltransferase, no gene assigned.
- ATP + Cob(I)alamin + H2O → Adenosylcobalamin + Phosphate + Diphosphate in the cytosol. Cob(I)alamin adenosyltransferase (EC 2.5.1.17), no gene assigned.
- D-Ribulose 5-phosphate → 3,4-dihydroxy-2-butanone 4-phosphate + Formate + H+ in the cytosol. 3,4-Dihydroxy-2-butanone-4-phosphate synthase (EC 4.1.99.12), no gene assigned.
- D-Erythrose 4-phosphate + H2O + Nicotinamide adenine dinucleotide ⇌ 4-Phospho-D-erythronate + 2 H+ + Nicotinamide adenine dinucleotide - reduced in the cytosol. Erythrose 4-phosphate dehydrogenase (EC 1.2.1.72), no gene assigned.
- 4-Phospho-D-erythronate + Nicotinamide adenine dinucleotide ⇌ H+ + Nicotinamide adenine dinucleotide - reduced + 2-Oxo-3-hydroxy-4-phosphobutanoate in the cytosol. Erythronate 4-phosphate (4per) dehydrogenase (EC 1.1.1.290), no gene assigned.
- L-Glutamate + 2-Oxo-3-hydroxy-4-phosphobutanoate ⇌ 2-Oxoglutarate + O-Phospho-4-hydroxy-L-threonine in the cytosol. O-Phospho-4-hydroxy-L-threonine:2-oxoglutarate aminotransferase (EC 2.6.1.52), encoded by WP_019814558.1.
- H2O + O-Phospho-4-hydroxy-L-threonine → 4-Hydroxy-L-threonine + Phosphate in the cytosol. 4-Hydroxy-L-threonine synthase (EC 4.2.3.1), encoded by WP_019814083.1.
- 4-Hydroxy-L-threonine + ATP → ADP + H+ + O-Phospho-4-hydroxy-L-threonine in the cytosol. 4-Hydroxy-L-threonine kinase (EC 2.7.1), no gene assigned.
- Flavin adenine dinucleotide oxidized + H+ + Nicotinamide adenine dinucleotide - reduced → Flavin adenine dinucleotide reduced + Nicotinamide adenine dinucleotide in the cytosol. FAD reductase (EC 1.5.1.45), encoded by WP_019812798.1.
- Flavin adenine dinucleotide reduced + 2 Fe3+ → Flavin adenine dinucleotide oxidized + 2 Fe2+ + 2 H+ in the cytosol. Fe(III) reduction, encoded by WP_019812798.1.
- Fe2+ + Protoporphyrin → 2 H+ + Protoheme in the cytosol. Ferrochelatase (EC 4.99.1.1), encoded by WP_028661388.1.
- Flavin adenine dinucleotide reduced + 2 Fe2+ + 2 IscS with bound sulfur + IscU with bound [2Fe-2S] cluster → Flavin adenine dinucleotide oxidized + 6 H+ + 2 IscS sulfur acceptor protein + IscU with two bound [2Fe-2S] clusters in the cytosol. ISC [2Fe-2S] Synthesis II, encoded by WP_019814810.1 and WP_019815212.1.
- L-Cysteine + IscS sulfur acceptor protein → L-Alanine + IscS with bound sulfur in the cytosol. ISC Cysteine desulfuration, encoded by WP_019815212.1.
- [2Fe-1S] desulfurated iron-sulfur cluster + IscS with bound sulfur + IscU scaffold protein → 4 H+ + IscS sulfur acceptor protein + IscU with bound [2Fe-2S] cluster in the cytosol. ISC [2Fe-2S] regeneration, encoded by WP_019814810.1 and WP_019815212.1.
- 4 H+ + IscU with bound [2Fe-2S] cluster → [2Fe-2S] iron-sulfur cluster + IscU scaffold protein in the cytosol. ISC [2Fe-2S] Transfer, encoded by (WP_019814810.1 and WP_019815151.1) or (WP_019814810.1 and WP_019815212.1).
- [2Fe-2S] iron-sulfur cluster + S-Adenosyl-L-methionine + Dethiobiotin → [2Fe-1S] desulfurated iron-sulfur cluster + Biotin + 5'-Deoxyadenosine + H+ + L-Methionine in the cytosol. Biotin synthase, no gene assigned.
- 5'-Deoxyadenosine + H2O → 5'-deoxyribose + Adenine in the cytosol. 5'-deoxyadenosine nuclosidase, no gene assigned.
- Flavin adenine dinucleotide reduced + 2 H+ + IscU with two bound [2Fe-2S] clusters → Flavin adenine dinucleotide oxidized + IscU with bound [4Fe-4S] cluster in the cytosol. ISC [4Fe-4S] Reduction, encoded by WP_019814810.1 or (WP_019814810.1 and WP_019815212.1).
- 4 H+ + IscU with bound [4Fe-4S] cluster → [4Fe-4S] iron-sulfur cluster + IscU scaffold protein in the cytosol. ISC [4Fe-4S] Transfer, encoded by (WP_019814810.1 and WP_019815151.1) or (WP_019814810.1 and WP_019815212.1).
- [4Fe-4S] iron-sulfur cluster + 2 S-Adenosyl-L-methionine + H+ + Nicotinamide adenine dinucleotide + Octanoate (protein bound) → [2Fe-2S] iron-sulfur cluster + 2 5'-Deoxyadenosine + 2 Fe2+ + Lipoate (protein bound) + 2 L-Methionine + Nicotinamide adenine dinucleotide - reduced in the cytosol. Lipoate synthase, encoded by WP_028661986.1.
- Fe2+ + Sirohydrochlorin → 3 H+ + Siroheme in the cytosol. Sirohydrochlorin ferrochelatase (EC 4.99.1.4), encoded by WP_019812637.1.
- Oxidized glutathione + H+ + Nicotinamide adenine dinucleotide phosphate - reduced ⇌ 2 Reduced glutathione + Nicotinamide adenine dinucleotide phosphate in the cytosol. Glutathione oxidoreductase (EC 1.8.1.7), encoded by WP_019813469.1.
- Formaldehyde + Reduced glutathione ⇌ Hydroxymethylglutathione in the cytosol. Formaldehyde glutathione ligase (spontaneous) (EC 4.4.1.22), spontaneous (no gene).
- Hydroxymethylglutathione + Nicotinamide adenine dinucleotide ⇌ S-Formylglutathione + H+ + Nicotinamide adenine dinucleotide - reduced in the cytosol. Formaldehyde dehydrogenase (EC 1.1.1, 1.1.1.284), encoded by WP_019812534.1.
- S-Formylglutathione + H2O → Formate + Reduced glutathione + H+ in the cytosol. S-Formylglutathione hydralase (EC 3.1.2.12), no gene assigned.
- GTP + H2O → 2-Amino-4-hydroxy-6-(erythro-1,2,3-trihydroxypropyl)dihydropteridine triphosphate + Formate + H+ in the cytosol. GTP cyclohydrolase I (EC 3.5.4.16), encoded by WP_019813059.1.
- 2-Amino-4-hydroxy-6-(erythro-1,2,3-trihydroxypropyl)dihydropteridine triphosphate + H2O → Dihydroneopterin monophosphate + H+ + Diphosphate in the cytosol. Dihydroneopterin triphosphate pyrophosphatase (EC 3.6.1.67), encoded by WP_019814499.1 or WP_019816593.1 or WP_083940104.1.
- Dihydroneopterin monophosphate + H2O → Dihydroneopterin + Phosphate in the cytosol. Dihydroneopterin monophosphate dephosphorylase (EC 3.6.1.-), encoded by WP_019814499.1 or WP_019816413.1 or WP_028661517.1 or WP_083940104.1.
- Dihydroneopterin ⇌ 6-hydroxymethyl dihydropterin + Glycolaldehyde in the cytosol. Dihydroneopterin aldolase reversible (EC 4.1.2.25), encoded by WP_019814762.1.
- 6-hydroxymethyl dihydropterin + ATP → 6-hydroxymethyl-dihydropterin pyrophosphate + AMP + H+ in the cytosol. 6-hydroxymethyl-dihydropterin pyrophosphokinase (EC 2.7.6.3), no gene assigned.
- ATP + GTP → AMP + Guanosine 3'-diphosphate 5'-triphosphate + H+ in the cytosol. GTP diphosphokinase (EC 2.7.6.5), encoded by WP_019815925.1.
- Guanosine 3'-diphosphate 5'-triphosphate + H2O → GTP + Diphosphate in the cytosol. Guanosine 3'-diphosphate 5'-triphosphate 3'-diphosphatase (EC 3.1.7.2), no gene assigned.
- 4-Amino-5-hydroxymethyl-2-methylpyrimidine + ATP → 4-Amino-2-methyl-5-phosphomethylpyrimidine + ADP + H+ in the cytosol. Hydroxymethylpyrimidine kinase (ATP) (EC 2.7.1.49), encoded by WP_019814632.1 or WP_019819412.1.
- 4-Amino-2-methyl-5-phosphomethylpyrimidine + ATP → 2-Methyl-4-amino-5-hydroxymethylpyrimidine diphosphate + ADP in the cytosol. Phosphomethylpyrimidine kinase (EC 2.7.4.7), encoded by WP_019814632.1.
- Chorismate ⇌ Isochorismate in the cytosol. Isochorismate synthase (EC 5.4.4.2), no gene assigned.
- H2O + Isochorismate → 2,3-Dihydro-2,3-dihydroxybenzoate + Pyruvate in the cytosol. Isochorismatase (EC 3.3.2.1), encoded by WP_019814480.1.
- 2,3-Dihydro-2,3-dihydroxybenzoate + Nicotinamide adenine dinucleotide ⇌ 2,3-Dihydroxybenzoate + H+ + Nicotinamide adenine dinucleotide - reduced in the cytosol. 2,3-dihydro-2,3-dihydroxybenzoate dehydrogenase (EC 1.3.1.28), encoded by WP_028661624.1 or WP_083940108.1.
- 2,3-Dihydroxybenzoate + ATP → (2,3-Dihydroxybenzoyl)adenylate + Diphosphate in the cytosol. 2,3-dihydroxybenzoate adenylate synthase (EC 2.7.7.58), no gene assigned.
- 3 (2,3-Dihydroxybenzoyl)adenylate + 3 L-seryl-AMP → 6 AMP + Enterochelin + 9 H+ in the cytosol. Enterochelin synthase, encoded by WP_019816163.1.
- H+ + Octanoyl-ACP (n-C8:0ACP) → Acyl carrier protein + Octanoate (protein bound) in the cytosol. Lipoyl(octanoyl) transferase, no gene assigned.
- 3-Methyl-2-oxobutanoate + H2O + 5,10-Methylenetetrahydrofolate → 2-Dehydropantoate + 5,6,7,8-Tetrahydrofolate in the cytosol. 3-methyl-2-oxobutanoate hydroxymethyltransferase (EC 2.1.2.11), encoded by WP_019818695.1.
- 2-Dehydropantoate + H+ + Nicotinamide adenine dinucleotide phosphate - reduced → Nicotinamide adenine dinucleotide phosphate + (R)-Pantoate in the cytosol. 2-dehydropantoate 2-reductase (EC 1.1.1.169), no gene assigned.
- H2O + Nicotinamide adenine dinucleotide → AMP + 2 H+ + NMN in the cytosol. NAD diphosphatase (EC 3.6.1.9), encoded by WP_019816006.1 or WP_028661517.1.
- ATP + H+ + NMN → Nicotinamide adenine dinucleotide + Diphosphate in the cytosol. Nicotinamide-nucleotide adenylyltransferase (EC 2.7.7.18), encoded by WP_019816593.1.
- ATP + Nicotinamide adenine dinucleotide → ADP + H+ + Nicotinamide adenine dinucleotide phosphate in the cytosol. NAD kinase (EC 2.7.1.23), encoded by WP_019815431.1.
- H2O + Nicotinamide adenine dinucleotide → ADPribose + H+ + Nicotinamide in the cytosol. NAD nucleosidase (EC 3.5.1.-), no gene assigned.
- H2O + Nicotinamide → Nicotinate + Ammonium in the cytosol. Nicotinamidase (EC 3.5.1.19), encoded by WP_019815601.1.
- ATP + H2O + Nicotinate + 5-Phospho-alpha-D-ribose 1-diphosphate → ADP + Nicotinate D-ribonucleotide + Phosphate + Diphosphate in the cytosol. Nicotinic acid mononucleotide pyrophosphorylase (EC 6.3.4.21), encoded by WP_019815602.1.
- ATP + Deamino-NAD+ + Ammonium → AMP + H+ + Nicotinamide adenine dinucleotide + Diphosphate in the cytosol. NAD synthase (nh3) (EC 6.3.1.5), encoded by WP_028661987.1.
- ATP + N Ribosylnicotinamide C11H15N2O5 → ADP + H+ + NMN in the cytosol. Ribosylnicotinamide kinase (EC 2.7.1.22), encoded by WP_019813831.1.
- ATP + H+ + L-Serine ⇌ Diphosphate + L-seryl-AMP in the cytosol. (L-seryl)adenylate synthase, no gene assigned.
- 2-Succinyl-6-hydroxy-2,4-cyclohexadiene-1-carboxylate → H2O + O-Succinylbenzoate in the cytosol. O-succinylbenzoate-CoA synthase (EC 4.2.1.113), encoded by WP_019814205.1 or WP_048876342.1.
- ATP + Coenzyme A + O-Succinylbenzoate → AMP + Diphosphate + O-Succinylbenzoyl-CoA in the cytosol. O-succinylbenzoate-CoA ligase (EC 6.2.1.26), encoded by WP_019815758.1.
- O-Succinylbenzoyl-CoA → Coenzyme A + 1,4-Dihydroxy-2-naphthoate in the cytosol. Naphthoate synthase (EC 4.1.3.36), encoded by WP_019819025.1.
- Coproporphyrinogen III + 2 H+ + O2 → 2 CO2 + 2 H2O + Protoporphyrinogen IX in the cytosol. Coproporphyrinogen oxidase (O2 required) (EC 1.3.3.3), no gene assigned.
- 1.5 O2 + Protoporphyrinogen IX → 3 H2O + Protoporphyrin in the cytosol. Protoporphyrinogen oxidase (aerobic) (EC 1.3.3.4), encoded by WP_019812946.1.
- L-Glutamate 1-semialdehyde ⇌ 5-Amino-4-oxopentanoate in the cytosol. Glutamate-1-semialdehyde aminotransferase (EC 5.4.3.8), no gene assigned.
- 2 5-Amino-4-oxopentanoate → H+ + 2 H2O + Porphobilinogen in the cytosol. Porphobilinogen synthase (EC 4.2.1.24), encoded by WP_028661681.1.
- H2O + 4 Porphobilinogen → Hydroxymethylbilane + 4 Ammonium in the cytosol. Hydroxymethylbilane synthase (EC 4.3.1.8), encoded by WP_019815016.1.
- Hydroxymethylbilane → H2O + Uroporphyrinogen III in the cytosol. Uroporphyrinogen-III synthase (EC 4.2.1.75), encoded by WP_019815015.1 or WP_019816571.1.
- 2 S-Adenosyl-L-methionine + Uroporphyrinogen III → 2 S-Adenosyl-L-homocysteine + Dihydrosirohydrochlorin + H+ in the cytosol. Uroporphyrinogen methyltransferase (EC 2.1.1.107), encoded by WP_019812637.1.
- Dihydrosirohydrochlorin + Nicotinamide adenine dinucleotide → H+ + Nicotinamide adenine dinucleotide - reduced + Sirohydrochlorin in the cytosol. Sirohydrochlorin dehydrogenase (NAD) (EC 1.3.1.76), encoded by WP_019812637.1.
- Dihydrosirohydrochlorin + Nicotinamide adenine dinucleotide → H+ + Nicotinamide adenine dinucleotide - reduced + Sirohydrochlorin 2 in the cytosol. SHCHD3, encoded by WP_019812637.1.
- 4 H+ + Uroporphyrinogen III → 4 CO2 + Coproporphyrinogen III in the cytosol. Uroporphyrinogen decarboxylase (uroporphyrinogen III) (EC 4.1.1.37), no gene assigned.
- L-Glutamyl-tRNA(Glu) + H+ + Nicotinamide adenine dinucleotide phosphate - reduced → L-Glutamate 1-semialdehyde + Nicotinamide adenine dinucleotide phosphate + TRNA (Glu) in the cytosol. Glutamyl-tRNA reductase (EC 1.2.1.70), encoded by WP_019815017.1.
- ATP + L-Glutamate + TRNA (Glu) → AMP + L-Glutamyl-tRNA(Glu) + Diphosphate in the cytosol. Glutamyl-tRNA synthetase (EC 6.1.1.24), no gene assigned.

Genes: WP_019814083.1, WP_019813738.1, WP_019815927.1, WP_019818919.1, WP_019813043.1, WP_019815080.1, WP_019816313.1, WP_019816251.1, WP_019813064.1, WP_048876806.1, WP_028661624.1, WP_083940108.1, WP_019813394.1, WP_019814985.1, WP_019814762.1, WP_019816289.1, WP_028661437.1, WP_019813028.1, WP_019815375.1, WP_048876848.1, WP_019814499.1, WP_019816413.1, WP_028661517.1, WP_083940104.1, WP_019816593.1, WP_028661721.1, WP_019818384.1, WP_028661747.1, WP_019816163.1, WP_019812798.1, WP_019812534.1, WP_028661388.1, WP_028661821.1, WP_019816335.1, WP_028661950.1, WP_019815017.1, WP_019814225.1, WP_019814776.1, WP_019813469.1, WP_019813059.1, WP_019815925.1, WP_019815016.1, WP_019814632.1, WP_019819412.1, WP_019814810.1, WP_019815212.1, WP_019815151.1, WP_019814480.1, WP_019818948.1, WP_019819563.1, WP_028661986.1, WP_019818387.1, WP_019814717.1, WP_028661655.1, WP_048876998.1, WP_019818695.1, WP_019816006.1, WP_019815431.1, WP_028661987.1, WP_019815602.1, WP_019815601.1, WP_019816249.1, WP_019819025.1, WP_019814558.1, WP_019813758.1, WP_019816682.1, WP_028661967.1, WP_019813513.1, WP_019814754.1, WP_028661681.1, WP_028661590.1, WP_028661787.1, WP_019812946.1, WP_019815813.1, WP_019818651.1, WP_019814038.1, WP_019813716.1, WP_019815976.1, WP_019815978.1, WP_019813831.1, WP_019812637.1, WP_019815758.1, WP_019814205.1, WP_048876342.1, WP_019814635.1, WP_019814636.1, WP_019815015.1, WP_019816571.1

Subsystem: Cofactor and Prosthetic Group Biosynthesis